One subsystem of EMBL GEMs Spirochaeta cellobiosiphila DSM 17781, a genome-scale metabolic model of Spirochaeta cellobiosiphila DSM 17781: 10 reactions and 7 genes.
The model file names no subsystems; reactions are grouped by the subsystem or pathway that their identifiers have in BiGG, VMH, KEGG or MetaCyc, so a group may be only a fragment of its pathway.

reaction | equation | compartment | EC | gene rule | PMID
Imidazole glycerol 3 phosphate synthase | L-Glutamine + 5-[(5-phospho-1-deoxyribulos-1-ylamino)methylideneamino]-1-(5-phosphoribosyl)imidazole-4-carboxamide → 5-Amino-1-(5-Phospho-D-ribosyl)imidazole-4-carboxamide + D-erythro-1-(Imidazol-4-yl)glycerol 3-phosphate + L-Glutamate + 2 H+ | cytosol | 2.4.2.-, 4.1.3.-, 4.3.2. | WP_028973711.1 | -
Imidazoleglycerol phosphate dehydratase | D-erythro-1-(Imidazol-4-yl)glycerol 3-phosphate + H+ → H2O + 3-(Imidazol-4-yl)-2-oxopropyl phosphate | cytosol | 4.2.1.19 | WP_028974107.1 | -
Histidinol phosphate transaminase | L-Glutamate + 3-(Imidazol-4-yl)-2-oxopropyl phosphate → 2-Oxoglutarate + H+ + L-Histidinol phosphate | cytosol | 2.6.1.9 | WP_028974141.1 | -
Ornithine transacetylase | N2-Acetyl-L-ornithine + L-Glutamate ⇌ N-Acetyl-L-glutamate + L Ornithine | cytosol | 2.3.1.35 | WP_037572816.1 | -
Phosphoribosyl AMP cyclohydrolase | H+ + H2O + 1-(5-Phosphoribosyl)-AMP → 1-(5-Phosphoribosyl)-5-[(5-phosphoribosylamino)methylideneamino]imidazole-4-carboxamide | cytosol | 3.5.4.19 | WP_053227963.1 | -
O succinylhomoserine lyase  methanethiol | O-Succinyl-L-homoserine + Methanethiol → H+ + L-Methionine + Succinate | cytosol | 4.2.99.9 | - | -
L methionine R oxide  H2O2 | Hydrogen peroxide + L-Methionine → H2O + L methionine R oxide | cytosol | - | WP_083963740.1 | -
L methionine R oxide reductase  trdrd | Reduced thioredoxin + L methionine R oxide → H2O + L-Methionine + Oxidized thioredoxin | cytosol | - | WP_083963740.1 | -
L methionine S oxide reductase  H2O2 | Hydrogen peroxide + L-Methionine → H2O + L Methionine S oxide | cytosol | - | WP_037572576.1 | -
L methionine S oxide reductase  trdrd | Reduced thioredoxin + L Methionine S oxide → H2O + L-Methionine + Oxidized thioredoxin | cytosol | 1.8.4.13, 1.8.4.14 | WP_037572576.1 | -

Genes: WP_028974141.1, WP_028973711.1, WP_028974107.1, WP_083963740.1, WP_037572576.1, WP_037572816.1, WP_053227963.1

Subsystem: Amino acids and related molecules